# Tyrosine metabolism - Emiliania huxleyi
KEGG pathway ehx00350
Organism: Emiliania huxleyi (Eukaryotes > Protists > other Eukaryota > Haptophyta)
The steps and any description are KEGG's general ones. This genome's genes are matched to them by orthology.
Class: Metabolism > Amino acid metabolism

Tyrosine degradation, tyrosine => homogentisate (module M00044, partly present)
(1) L-Tyrosine <=> 3-(4-Hydroxyphenyl)pyruvate. L-Tyrosine + 2-Oxoglutarate <=> 3-(4-Hydroxyphenyl)pyruvate + L-Glutamate (R00734, EC 2.6.1.1, 2.6.1.5, 2.6.1.9). Catalysed by tyrosine aminotransferase: EMIHUDRAFT_424157; histidinol-phosphate aminotransferase: hisC (EMIHUDRAFT_425759); aspartate aminotransferase, mitochondrial: EMIHUDRAFT_413787, EMIHUDRAFT_421493, EMIHUDRAFT_467854.
(2) 3-(4-Hydroxyphenyl)pyruvate => Homogentisate. Reaction R02521. No gene is listed for this step.
(3) Homogentisate => 4-Maleylacetoacetate. Homogentisate + Oxygen <=> 4-Maleylacetoacetate (R02519, EC 1.13.11.5). Catalysed by homogentisate 1,2-dioxygenase: EMIHUDRAFT_457592.
(4) 4-Maleylacetoacetate => 4-Fumarylacetoacetate. Reaction R03181. No gene is listed for this step.
(5) 4-Fumarylacetoacetate => Acetoacetate + Fumarate. Acetoacetate + Fumarate <=> 4-Fumarylacetoacetate + H2O (R01364, EC 3.7.1.2). Catalysed by fumarylacetoacetase: EMIHUDRAFT_213655.

Catecholamine biosynthesis, tyrosine => dopamine => noradrenaline => adrenaline (module M00042, partly present)
(1) L-Tyrosine => 3,4-Dihydroxy-L-phenylalanine. L-Tyrosine + Oxygen <=> 3,4-Dihydroxy-L-phenylalanine + H2O (R00731, EC 1.14.18.1). Catalysed by tyrosinase: EMIHUDRAFT_435727, EMIHUDRAFT_441312.
(2) 3,4-Dihydroxy-L-phenylalanine => Dopamine. 3,4-Dihydroxy-L-phenylalanine <=> Dopamine + CO2 (R02080, EC 4.1.1.28). Catalysed by aromatic-L-amino-acid/L-tryptophan decarboxylase: EMIHUDRAFT_463637.
(3) Dopamine => L-Noradrenaline. Reaction R02535. No gene is listed for this step.
(4) L-Noradrenaline => L-Adrenaline. Reaction R02533. No gene is listed for this step.

Further reactions
3,4-Dihydroxyphenylacetate => Homovanillate. S-Adenosyl-L-methionine + 3,4-Dihydroxyphenylacetate <=> S-Adenosyl-L-homocysteine + Homovanillate (R03304, EC 2.1.1.6). Catalysed by catechol O-methyltransferase: EMIHUDRAFT_433509.
5,6-Dihydroxyindole => Indole-5,6-quinone. 2 5,6-Dihydroxyindole + Oxygen <=> 2 Indole-5,6-quinone + 2 H2O (R04884, EC 1.14.18.1). Catalysed by tyrosinase: EMIHUDRAFT_435727, EMIHUDRAFT_441312.
L-Tyrosine => Tyramine. L-Tyrosine <=> Tyramine + CO2 (R00736, EC 4.1.1.28). Catalysed by aromatic-L-amino-acid/L-tryptophan decarboxylase: EMIHUDRAFT_463637.
Tyramine => 4-Hydroxyphenylacetaldehyde. Tyramine + H2O + Oxygen <=> 4-Hydroxyphenylacetaldehyde + Ammonia + Hydrogen peroxide (R02382, EC 1.4.3.21, 1.4.3.4). Catalysed by monoamine oxidase: EMIHUDRAFT_244346; primary-amine oxidase: EMIHUDRAFT_205572, EMIHUDRAFT_220023, EMIHUDRAFT_242812.
3-Fumarylpyruvate => Pyruvate + Fumarate. 3-Fumarylpyruvate + H2O <=> Fumarate + Pyruvate (R01085, EC 3.7.1.5). Catalysed by acylpyruvate hydrolase: EMIHUDRAFT_438072, EMIHUDRAFT_66614, EMIHUDRAFT_70982.
L-Tyrosine => Dopaquinone. 3,4-Dihydroxy-L-phenylalanine + L-Tyrosine + Oxygen <=> Dopaquinone + 3,4-Dihydroxy-L-phenylalanine + H2O (R02078, EC 1.14.18.1). Catalysed by tyrosinase: EMIHUDRAFT_435727, EMIHUDRAFT_441312.
3-(4-Hydroxyphenyl)pyruvate <=> 2-Hydroxy-3-(4-hydroxyphenyl)propenoate (R03342, EC 5.3.2.1). Catalysed by phenylpyruvate tautomerase: EMIHUDRAFT_358508, EMIHUDRAFT_360168.
Dopamine => 3,4-Dihydroxyphenylacetaldehyde. Dopamine + H2O + Oxygen <=> 3,4-Dihydroxyphenylacetaldehyde + Ammonia + Hydrogen peroxide (R04300, EC 1.4.3.21, 1.4.3.4). Catalysed by monoamine oxidase: EMIHUDRAFT_244346; primary-amine oxidase: EMIHUDRAFT_205572, EMIHUDRAFT_220023, EMIHUDRAFT_242812.
Dopamine => 3-Methoxytyramine. S-Adenosyl-L-methionine + Dopamine <=> S-Adenosyl-L-homocysteine + 3-Methoxytyramine (R04301, EC 2.1.1.6). Catalysed by catechol O-methyltransferase: EMIHUDRAFT_433509.
3-Methoxytyramine => 3-Methoxy-4-hydroxyphenylacetaldehyde. 3-Methoxytyramine + H2O + Oxygen <=> 3-Methoxy-4-hydroxyphenylacetaldehyde + Hydrogen peroxide + Ammonia (R04890, EC 1.4.3.4). Catalysed by monoamine oxidase: EMIHUDRAFT_244346.
L-Noradrenaline => 3,4-Dihydroxymandelaldehyde. L-Noradrenaline + H2O + Oxygen <=> 3,4-Dihydroxymandelaldehyde + Ammonia + Hydrogen peroxide (R02532, EC 1.4.3.4). Catalysed by monoamine oxidase: EMIHUDRAFT_244346.
3,4-Dihydroxymandelate <=> 3-Methoxy-4-hydroxymandelate. S-Adenosyl-L-methionine + 3,4-Dihydroxymandelate <=> S-Adenosyl-L-homocysteine + 3-Methoxy-4-hydroxymandelate (R04887, EC 2.1.1.6). Catalysed by catechol O-methyltransferase: EMIHUDRAFT_433509.
L-Noradrenaline => L-Normetanephrine. S-Adenosyl-L-methionine + L-Noradrenaline <=> S-Adenosyl-L-homocysteine + L-Normetanephrine (R02534, EC 2.1.1.6). Catalysed by catechol O-methyltransferase: EMIHUDRAFT_433509.
L-Normetanephrine => 3-Methoxy-4-hydroxyphenylglycolaldehyde. L-Normetanephrine + H2O + Oxygen <=> 3-Methoxy-4-hydroxyphenylglycolaldehyde + Ammonia + Hydrogen peroxide (R04893, EC 1.4.3.4). Catalysed by monoamine oxidase: EMIHUDRAFT_244346.
L-Adrenaline => 3,4-Dihydroxymandelaldehyde. L-Adrenaline + H2O + Oxygen <=> 3,4-Dihydroxymandelaldehyde + Methylamine + Hydrogen peroxide (R02919, EC 1.4.3.4). Catalysed by monoamine oxidase: EMIHUDRAFT_244346.
L-Adrenaline => L-Metanephrine. S-Adenosyl-L-methionine + L-Adrenaline <=> S-Adenosyl-L-homocysteine + L-Metanephrine (R02920, EC 2.1.1.6). Catalysed by catechol O-methyltransferase: EMIHUDRAFT_433509.
L-Metanephrine => 3-Methoxy-4-hydroxyphenylglycolaldehyde. L-Metanephrine + H2O + Oxygen <=> 3-Methoxy-4-hydroxyphenylglycolaldehyde + Hydrogen peroxide + Methylamine (R04894, EC 1.4.3.4). Catalysed by monoamine oxidase: EMIHUDRAFT_244346.
3,4-Dihydroxyphenylethyleneglycol <=> 3,4-Dihydroxymandelaldehyde. 3,4-Dihydroxyphenylethyleneglycol + NAD+ <=> 3,4-Dihydroxymandelaldehyde + NADH + H+ (R04880, EC 1.1.1.1). Catalysed by S-(hydroxymethyl)glutathione dehydrogenase / alcohol dehydrogenase: EMIHUDRAFT_414461, EMIHUDRAFT_425928, EMIHUDRAFT_448149.
3,4-Dihydroxyphenylethyleneglycol => 3-Methoxy-4-hydroxyphenylethyleneglycol. S-Adenosyl-L-methionine + 3,4-Dihydroxyphenylethyleneglycol <=> S-Adenosyl-L-homocysteine + 3-Methoxy-4-hydroxyphenylethyleneglycol (R04881, EC 2.1.1.6). Catalysed by catechol O-methyltransferase: EMIHUDRAFT_433509.
